2026240.29 (emmamglass/ProbioticsAndWomensHealth): Benzoate degradation
Organism: Klebsiella quasivariicola
25 reactions and 41 genes.
The model file names no subsystems; reactions are grouped by the subsystem or pathway that their identifiers have in BiGG, VMH, KEGG or MetaCyc, so a group may be only a fragment of its pathway.
The model names genes by KEGG entries, such as kqv:B8P98_16430. These are probably homologs, not this organism's own genes.

- 4-Carboxymuconolactone + H+ -> 3-oxoadipate-enol-lactone + CO2 in the cytosol. 4-Carboxymuconolactone carboxy-lyase (EC 4.1.1.44), encoded by kqv:B8P98_16430 or amq:AMETH_1373 or kva:Kvar_2814 or salf:SMD44_06950 or kqv:B8P98_27150 or kpu:KP1_2689 or kqv:B8P98_04455.
- 3-oxoadipate-enol-lactone + H2O <-> H+ + 3-Oxoadipate in the cytosol. 4-Carboxymethylbut-3-en-4-olide enol-lactonohydrolase (EC 3.1.1.24), encoded by kqv:B8P98_14795 or salf:SMD44_06950.
- 3-Oxoadipate + Succinyl-CoA <-> 3-Oxoadipyl-CoA + Succinate in the cytosol. Succinyl-CoA:3-oxoadipate CoA-transferase (EC 2.8.3.6), encoded by kqv:B8P98_14810 or kqv:B8P98_14815.
- NADPH + O2 + H+ + 4-Hydroxybenzoate -> Protocatechuate + H2O + NADP in the cytosol. 4-Hydroxybenzoate,Nadph:Oxygen Oxidoreductase (3-Hydroxylating) (EC 1.14.13.2, 1.14.13.33), encoded by kqv:B8P98_24035.
- O2 + Protocatechuate -> 3-Carboxy-cis,cis-muconate + 2 H+ in the cytosol. Protocatechuate:oxygen 3,4-oxidoreductase (decyclizing) (EC 1.13.11.3), encoded by kqv:B8P98_12740 or kqv:B8P98_12745.
- 2-Hydroxycyclohexane-1-carboxyl-CoA + NAD -> 2-Oxocyclohexane-1-carbonyl-CoA + NADH + H+ in the cytosol. rxn03864 (EC 1.1.1.-), encoded by sen:SACE_4767.
- 3-Hydroxybenzoate + NADH + O2 + H+ -> H2O + NAD + Gentisate in the cytosol. 3-hydroxybenzoate,NADH:oxygen oxidoreductase (6-hydroxylating) (EC 1.14.13.24), encoded by kqv:B8P98_08965.
- NADH + O2 + H+ + Benzoate -> cis-1,2-dihydroxybenzoate + NAD in the cytosol. benzoate 1,2-dioxygenase (EC 1.14.12.10), encoded by kpu:KP1_2935 or kqv:B8P98_13150 or kqv:B8P98_13145.
- cis-1,2-dihydroxybenzoate + NAD -> NADH + CO2 + Catechol in the cytosol. (1R,6S)-1,6-Dihydroxycyclohexa-2,4-Diene-1-Carboxylate:Nad+ Oxidoreductase (Decarboxylating) (EC 1.3.1.25), encoded by kqv:B8P98_13160.
- Catechol + O2 -> cis,cis-Muconate + 2 H+ in the cytosol. Catechol:oxygen 1,2-oxidoreductase(decyclizing) (EC 1.13.11.1), encoded by kqv:B8P98_13140.
- cis,cis-Muconate + H+ <-> (+)-Muconolactone in the cytosol. 2,5-Dihydro-5-oxofuran-2-acetate lyase (decyclizing) (EC 5.5.1.1), encoded by kpn:KPN_01875.
- (+)-Muconolactone -> 3-oxoadipate-enol-lactone in the cytosol. (S)-5-oxo-2,5-dihydrofuran-2-acetate delta3-delat2-isomerase (EC 5.3.3.4), encoded by kqv:B8P98_13135.
- O2 + Catechol -> 2-Hydroxymuconic semialdehyde + H+ in the cytosol. Catechol:oxygen 2,3-oxidoreductase(decyclizing) (EC 1.13.11.2), encoded by ddr:Deide_17370.
- NADPH + O2 + H+ + Benzoate -> NADP + cis-1,2-dihydroxybenzoate in the cytosol. rxn03898 (EC 1.14.12.10), encoded by kpu:KP1_2935 or kqv:B8P98_13150 or kqv:B8P98_13145.
- Parapyruvate <-> 2 Pyruvate in the cytosol. 4-Hydroxy-4-Methyl-2-Oxoglutarate Pyruvate-Lyase (Pyruvate-Forming) (EC 4.1.3.17), encoded by kqv:B8P98_26940 or mll:B1R94_23490 or kva:Kvar_0051.
- 4-Carboxy-4-hydroxy-2-oxoadipate <-> Pyruvate + Oxaloacetate in the cytosol. 4-Carboxy-4-Hydroxy-2-Oxoadipate Oxaloacetate-Lyase (Pyruvate-Forming) (EC 4.1.3.17), encoded by kqv:B8P98_26940 or mll:B1R94_23490 or kva:Kvar_0051.
- 3-Hydroxypimelyl-CoA + NAD <-> 3-Ketopimelyl-CoA + NADH + H+ in the cytosol. 3-hydroxypimeloyl-CoA:NAD+ oxidoreductase (EC 1.1.1.259), encoded by kqv:B8P98_08105 or cbw:RR42_s3042 or kqv:B8P98_26540.
- 3-Ketopimelyl-CoA + CoA <-> Glutaryl-CoA + Acetyl-CoA in the cytosol. dicarboxylate 3oxoacyl-coa thiolase (c7:0) (EC 2.3.1.-), encoded by kqv:B8P98_14805 or kqv:B8P98_08100 or kqv:B8P98_26545.
- 4-Carboxy-4-hydroxy-2-oxoadipate <-> 4-Oxalomesaconate + H2O in the cytosol. 2-Hydroxy-4-oxobutane-1,2,4-tricarboxylate 2,3-hydro-lyase (EC 4.2.1.83), encoded by kpk:A593_10480.
- 4-Oxalomesaconate <-> 4-Carboxy-2-hydroxyhexa-2,4-dienedioate in the cytosol. rxn07630 (EC 5.3.3.10), encoded by kqv:B8P98_00295.
- NADPH + H+ + Acetoacetyl-CoA <-> NADP + (S)-3-Hydroxybutyryl-CoA in the cytosol. (S)-3-Hydroxybutanoyl-CoA:NADP+ oxidoreductase (EC 1.1.1.157), encoded by kpm:KPHS_23760 or kqv:B8P98_12135.
- 3-Sulfocatechol + H2O + O2 -> 2 H+ + Sulfite + 2-Hydroxymuconate in the cytosol. 2,3-dihydroxybenzenesulfonate 2,3-dioxygenase (EC 1.13.11.2), encoded by ddr:Deide_17370.
- 2-Hydroxymuconate <-> 4-Oxalocrotonate in the cytosol. 4-oxalocrotonate tautomerase (EC 5.3.2.-, 5.3.2.6), encoded by kqu:AVR78_19340 or kpn:KPN_01895 or bub:BW23_4622.
- 4-Carboxymuconolactone -> H+ + 3-Carboxy-cis,cis-muconate in the cytosol. 2-Carboxy-2,5-dihydro-5-oxofuran-2-acetate lyase (decyclizing) (EC 5.5.1.2), encoded by kqv:B8P98_14800.
- 2,3-Dihydroxybenzoate + H+ -> CO2 + Catechol in the cytosol. 2,3-Dihydroxybenzoate carboxy-lyase (EC 4.1.1.46), encoded by msd:MYSTI_03761.